Organism: Lolium perenne
Source: MapMan bin assignment (PLAZA 5.0)

Genes assigned to this bin (1):
- V3.Lp_chr2_0G10220

MapMan bin: Phytohormone action > brassinosteroid > biosynthesis > 6-deoxocastasterone 6-oxidase (BR6OX)
Identifier: 11.3.1.5
Parent bin: Phytohormone action > brassinosteroid > biosynthesis
